A KEGG organism pathway
Organism: Janibacter melonis (Prokaryotes > Bacteria > Actinomycetota > Janibacter)
Genes are placed on KEGG's reference pathway by orthology. The organism may not use every step.

## Interactions and regulation (reference wiring, genes placed by orthology)
Key: -> activation, -| inhibition, => induced expression, =| repressed expression, --- binding, -+- dissociation, ..> indirect effect, -/- lost interaction, ... state change.
EEW87_010535 [MMAB] -> Cob(II)alamin (binding/association)
Cobamide coenzyme -> scpA/EEW87_011750 [MUT]
Cobamide coenzyme --- meaB
meaB --- scpA/EEW87_011750 [MUT]

## Genes
EEW87_010535: cob(I)yrinic acid a,c-diamide adenosyltransferase [K00798; EC 2.5.1.17]
meaB (EEW87_010470): methylmalonyl Co-A mutase-associated GTPase MeaB [K07588; EC 3.6.5.-]
meaB (EEW87_011740): methylmalonyl Co-A mutase-associated GTPase MeaB [K07588; EC 3.6.5.-]
scpA (EEW87_011745): methylmalonyl-CoA mutase [K01847; EC 5.4.99.2]
EEW87_011750: methylmalonyl-CoA mutase small subunit [K01847; EC 5.4.99.2]
metH (EEW87_007345): methionine synthase [K00548; EC 2.1.1.13]

This pathway is Cobalamin transport and metabolism - Janibacter melonis.
KEGG pathway jme04980
Class: Organismal Systems > Digestive system
